A KEGG organism pathway
Organism: Shewanella pealeana (Prokaryotes > Bacteria > other Gammaproteobacteria > Shewanella)
The steps and any description are KEGG's general ones. This genome's genes are matched to them by orthology.

Reactions
* 3-Hydroxy-3-(4-methylpent-3-en-1-yl)glutaryl-CoA => 7-Methyl-3-oxo-6-octenoyl-CoA. 3-Hydroxy-3-(4-methylpent-3-en-1-yl)glutaryl-CoA <=> 7-Methyl-3-oxo-6-octenoyl-CoA + Acetate (R08090, EC 4.1.3.4). Catalysed by hydroxymethylglutaryl-CoA lyase: Spea_2802.
* 7-Methyl-3-oxo-6-octenoyl-CoA => 5-Methylhex-4-enoyl-CoA. 7-Methyl-3-oxo-6-octenoyl-CoA + CoA <=> 5-Methylhex-4-enoyl-CoA + Acetyl-CoA (R08091, EC 2.3.1.16). Catalysed by acetyl-CoA acyltransferase: Spea_2599, Spea_0017.
* (2E)-5-Methylhexa-2,4-dienoyl-CoA => 3-Hydroxy-5-methylhex-4-enoyl-CoA. (2E)-5-Methylhexa-2,4-dienoyl-CoA + H2O <=> 3-Hydroxy-5-methylhex-4-enoyl-CoA (R08093, EC 4.2.1.17). Catalysed by enoyl-CoA hydratase: Spea_2136; 3-hydroxyacyl-CoA dehydrogenase / enoyl-CoA hydratase / 3-hydroxybutyryl-CoA epimerase: Spea_2598; 3-hydroxyacyl-CoA dehydrogenase / enoyl-CoA hydratase / 3-hydroxybutyryl-CoA epimerase / enoyl-CoA isomerase: Spea_0018.
* 3-Hydroxy-5-methylhex-4-enoyl-CoA => 5-Methyl-3-oxo-4-hexenoyl-CoA. 3-Hydroxy-5-methylhex-4-enoyl-CoA + NAD+ <=> 5-Methyl-3-oxo-4-hexenoyl-CoA + NADH + H+ (R08094, EC 1.1.1.35). Catalysed by 3-hydroxyacyl-CoA dehydrogenase / enoyl-CoA hydratase / 3-hydroxybutyryl-CoA epimerase: Spea_2598; 3-hydroxyacyl-CoA dehydrogenase / enoyl-CoA hydratase / 3-hydroxybutyryl-CoA epimerase / enoyl-CoA isomerase: Spea_0018.
* 5-Methyl-3-oxo-4-hexenoyl-CoA => 3-Methylcrotonyl-CoA. 5-Methyl-3-oxo-4-hexenoyl-CoA + CoA <=> 3-Methylcrotonyl-CoA + Acetyl-CoA (R08095, EC 2.3.1.16). Catalysed by acetyl-CoA acyltransferase: Spea_2599, Spea_0017.
* cis-2-Methyl-5-isopropylhexa-2,5-dienoyl-CoA => 3-Hydroxy-2,6-dimethyl-5-methylene-heptanoyl-CoA. cis-2-Methyl-5-isopropylhexa-2,5-dienoyl-CoA + H2O <=> 3-Hydroxy-2,6-dimethyl-5-methylene-heptanoyl-CoA (R06411, EC 4.2.1.17). Catalysed by enoyl-CoA hydratase: Spea_2136; 3-hydroxyacyl-CoA dehydrogenase / enoyl-CoA hydratase / 3-hydroxybutyryl-CoA epimerase: Spea_2598; 3-hydroxyacyl-CoA dehydrogenase / enoyl-CoA hydratase / 3-hydroxybutyryl-CoA epimerase / enoyl-CoA isomerase: Spea_0018.
* trans-2-Methyl-5-isopropylhexa-2,5-dienoyl-CoA => 3-Hydroxy-2,6-dimethyl-5-methylene-heptanoyl-CoA. trans-2-Methyl-5-isopropylhexa-2,5-dienoyl-CoA + H2O <=> 3-Hydroxy-2,6-dimethyl-5-methylene-heptanoyl-CoA (R06412, EC 4.2.1.17). Catalysed by enoyl-CoA hydratase: Spea_2136; 3-hydroxyacyl-CoA dehydrogenase / enoyl-CoA hydratase / 3-hydroxybutyryl-CoA epimerase: Spea_2598; 3-hydroxyacyl-CoA dehydrogenase / enoyl-CoA hydratase / 3-hydroxybutyryl-CoA epimerase / enoyl-CoA isomerase: Spea_0018.

Name of this pathway: Pinene, camphor and geraniol degradation - Shewanella pealeana
KEGG pathway spl00907
Class: Metabolism > Metabolism of terpenoids and polyketides
